Organism: Deinococcus deserti VCD115. Proteins placed by automatic annotation (unreviewed entries).

Sub-pathway: L-glutamate 5-semialdehyde from L-glutamate
Step 1 of 2: glutamate 5-kinase (EC 2.7.2.11). Genes: proB (Deide_13320, C1CVQ3)
  L-glutamate + ATP = L-glutamyl 5-phosphate + ADP [RHEA:14877]
Step 2 of 2: glutamate-5-semialdehyde dehydrogenase (EC 1.2.1.41). Genes: proA (Deide_09410, C1D1U5)
  L-glutamate 5-semialdehyde + phosphate + NADP(+) = L-glutamyl 5-phosphate + NADPH + H(+) [RHEA:19541]

Sub-pathway: L-proline from L-glutamate 5-semialdehyde
Step 1 of 1: pyrroline-5-carboxylate reductase (EC 1.5.1.2). Genes: proC (Deide_13780, C1CVV2)
  L-proline + NADP(+) = (S)-1-pyrroline-5-carboxylate + NADPH + 2 H(+) [RHEA:14109]
  L-proline + NAD(+) = (S)-1-pyrroline-5-carboxylate + NADH + 2 H(+) [RHEA:14105]

Not placed at a step:
Other members. Genes: Deide_2p01410 (C1D321)

Pathway: L-proline biosynthesis (amino-acid biosynthesis) in Deinococcus deserti VCD115.
